Organism: Vespertiliibacter pulmonis. Proteins placed by automatic annotation (unreviewed entries).

Sub-pathway: formate from pyruvate
Step 1 of 1: formate C-acetyltransferase (EC 2.3.1.54). Genes: EDC46_0772 (A0A3N4WMQ8)
  formate + acetyl-CoA = pyruvate + CoA [RHEA:11844]

Pathway: pyruvate fermentation (fermentation) in Vespertiliibacter pulmonis.
